A KEGG organism pathway
Organism: Corynebacterium lactis (Prokaryotes > Bacteria > Actinomycetota > Corynebacterium)
The steps and any description are KEGG's general ones. This genome's genes are matched to them by orthology.

[Reaction sequence 1 (genes listed for only part of it)]
Step 1: 5-Phospho-alpha-D-ribose 1-diphosphate <=> 1-(5-Phospho-D-ribosyl)-ATP. 1-(5-Phospho-D-ribosyl)-ATP + Diphosphate <=> ATP + 5-Phospho-alpha-D-ribose 1-diphosphate (R01071, EC 2.4.2.17). Catalysed by ATP phosphoribosyltransferase: CLAC_06445.
Step 2: 1-(5-Phospho-D-ribosyl)-ATP => Phosphoribosyl-AMP. Reaction R04035. No gene is listed for this step.
Step 3: Phosphoribosyl-AMP => 5-(5-Phospho-D-ribosylaminoformimino)-1-(5-phosphoribosyl)-imidazole-4-carboxamide. Phosphoribosyl-AMP + H2O <=> 5-(5-Phospho-D-ribosylaminoformimino)-1-(5-phosphoribosyl)-imidazole-4-carboxamide (R04037, EC 3.5.4.19). Catalysed by phosphoribosyl-AMP cyclohydrolase: CLAC_07570.
Step 4: 5-(5-Phospho-D-ribosylaminoformimino)-1-(5-phosphoribosyl)-imidazole-4-carboxamide <=> N-(5'-Phospho-D-1'-ribulosylformimino)-5-amino-1-(5''-phospho-D-ribosyl)-4-imidazolecarboxamide (R04640, EC 5.3.1.16). Catalysed by phosphoribosyl isomerase A: CLAC_07585.
Step 5: N-(5'-Phospho-D-1'-ribulosylformimino)-5-amino-1-(5''-phospho-D-ribosyl)-4-imidazolecarboxamide => D-erythro-1-(Imidazol-4-yl)glycerol 3-phosphate. N-(5'-Phospho-D-1'-ribulosylformimino)-5-amino-1-(5''-phospho-D-ribosyl)-4-imidazolecarboxamide + L-Glutamine <=> D-erythro-1-(Imidazol-4-yl)glycerol 3-phosphate + 1-(5'-Phosphoribosyl)-5-amino-4-imidazolecarboxamide + L-Glutamate (R04558, EC 4.3.2.10). Catalysed by imidazole glycerol-phosphate synthase subunit HisF: CLAC_07575; imidazole glycerol-phosphate synthase subunit HisH: CLAC_07590.
Step 6: D-erythro-1-(Imidazol-4-yl)glycerol 3-phosphate => 3-(Imidazol-4-yl)-2-oxopropyl phosphate. D-erythro-1-(Imidazol-4-yl)glycerol 3-phosphate <=> 3-(Imidazol-4-yl)-2-oxopropyl phosphate + H2O (R03457, EC 4.2.1.19). Catalysed by imidazoleglycerol-phosphate dehydratase: CLAC_07610.
Step 7: 3-(Imidazol-4-yl)-2-oxopropyl phosphate <=> L-Histidinol phosphate. L-Histidinol phosphate + 2-Oxoglutarate <=> 3-(Imidazol-4-yl)-2-oxopropyl phosphate + L-Glutamate (R03243, EC 2.6.1.9). Catalysed by histidinol-phosphate aminotransferase: CLAC_07615, CLAC_08290, CLAC_00600.
Step 8: L-Histidinol phosphate => L-Histidinol. L-Histidinol phosphate + H2O <=> L-Histidinol + Orthophosphate (R03013, EC 3.1.3.15). Catalysed by histidinol-phosphatase: CLAC_09115.
Step 9: L-Histidinol => L-Histidinal. L-Histidinol + NAD+ <=> L-Histidinal + NADH + H+ (R03012, EC 1.1.1.23). Catalysed by histidinol dehydrogenase: CLAC_07620.
Step 10: L-Histidinal => L-Histidine. L-Histidinal + H2O + NAD+ <=> L-Histidine + NADH + H+ (R01163, EC 1.1.1.23). Catalysed by histidinol dehydrogenase: CLAC_07620.

This pathway is Histidine metabolism - Corynebacterium lactis.
KEGG pathway clw00340
Class: Metabolism > Amino acid metabolism
